Biosynthesis of siderophore group nonribosomal peptides - Kosakonia cowanii
KEGG pathway kco01053
Organism: Kosakonia cowanii (Prokaryotes > Bacteria > Enterobacteria > Kosakonia)
Derived from the reference map by orthology, which does not show that the pathway is active here.
Class: Metabolism > Metabolism of terpenoids and polyketides

Reactions:
- Chorismate <=> Isochorismate (R01717, EC 5.4.4.2). Catalysed by isochorismate synthase: BWI95_11745; menaquinone-specific isochorismate synthase: BWI95_20950.
- Isochorismate => (2S,3S)-2,3-Dihydro-2,3-dihydroxybenzoate. Isochorismate + H2O <=> (2S,3S)-2,3-Dihydro-2,3-dihydroxybenzoate + Pyruvate (R03037, EC 3.3.2.1). Catalysed by bifunctional isochorismate lyase / aryl carrier protein: BWI95_11755.
- (2S,3S)-2,3-Dihydro-2,3-dihydroxybenzoate => 2,3-Dihydroxybenzoate. (2S,3S)-2,3-Dihydro-2,3-dihydroxybenzoate + NAD+ <=> 2,3-Dihydroxybenzoate + NADH + H+ (R01505, EC 1.3.1.28). Catalysed by 2,3-dihydro-2,3-dihydroxybenzoate dehydrogenase: BWI95_11760.
- 2,3-Dihydroxybenzoate => Enterochelin. 6 ATP + 3 2,3-Dihydroxybenzoate + 3 L-Serine <=> Enterochelin + 6 AMP + 6 Diphosphate (R07644, EC 6.3.2.14). Catalysed by bifunctional isochorismate lyase / aryl carrier protein: BWI95_11755; enterobactin synthetase component D / holo-[acyl-carrier protein] synthase: BWI95_06460; 2,3-dihydroxybenzoate---[aryl-carrier protein] ligase: entE (BWI95_11750); L-serine---[L-seryl-carrier protein] ligase: entF (BWI95_11715).

Other genes on the map:
- /: holo-[acyl-carrier protein] synthase [EC:6.3.2.14 2.7.8.7]
- BWI95_11765: thioesterase [K24147]
